Regulon: Scf00213.g12781 targets
Species: Utricularia gibba
Database: PlantRegMap
Method: promoter scan with the factor's binding motif, no further support

Genes with the motif in their promoter (432):
Scf00361.g16269, Scf01276.g24384, Scf00003.g715, Scf00819.g22016, Scf00963.g22995, Scf01117.g23787, Scf00029.g3656, Scf02607.g25937, Scf00084.g7609, Scf00446.g17829, Scf00184.g11769, Scf00046.g5189, Scf00415.g17281, Scf00259.g14000, Scf00244.g13632, Scf00568.g19557, Scf00938.g22828, Scf00036.g4303, Scf00340.g15816, Scf00970.g23034, Scf00483.g18398, Scf00521.g18983, Scf00360.g16251, Scf00632.g20275, Scf00005.g1057,
Scf01420.g24771, Scf00068.g6704, Scf00865.g22348, Scf00723.g21150, Scf00184.g11785, Scf00655.g20517, Scf00624.g20186, Scf00376.g16531, Scf00360.g16257, Scf00103.g8608, Scf00123.g9585, Scf00152.g10719, Scf00073.g6936, Scf00767.g21566, Scf00141.g10315, Scf01318.g24497, Scf00016.g2388, Scf00555.g19406, Scf00025.g3306, Scf00452.g17917, Scf02031.g25578, Scf00103.g8612, Scf00008.g1473, Scf00093.g8062, Scf00494.g18600,
Scf00053.g5677, Scf00866.g22357, Scf00287.g14711, Scf00865.g22349, Scf00290.g14777, Scf00020.g2853, Scf00387.g16755, Scf00417.g17315, Scf00191.g12008, Scf00139.g10222, Scf00439.g17697, Scf00124.g9638, Scf00264.g14121, Scf01445.g24836, Scf01563.g25062, Scf00007.g1293, Scf00262.g14069, Scf00007.g1292, Scf01303.g24448, Scf00034.g4114, Scf00290.g14778, Scf00591.g19853, Scf00131.g9958, Scf01564.g25064, Scf00346.g15943,
Scf00220.g12995, Scf00334.g15699, Scf01157.g23988, Scf00668.g20644, Scf00162.g11126, Scf00626.g20205, Scf00629.g20240, Scf01156.g23982, Scf00006.g1109, Scf01554.g25055, Scf00140.g10271, Scf00874.g22409, Scf00128.g9813, Scf00023.g3127, Scf00474.g18262, Scf00244.g13630, Scf00019.g2738, ctg10216.g26613, Scf00657.g20543, Scf00193.g12073, Scf00421.g17384, Scf01355.g24602, Scf00482.g18377, Scf00584.g19763, Scf00021.g2892,
Scf00581.g19732, Scf00032.g3967, Scf00035.g4237, Scf00206.g12534, Scf01744.g25301, Scf00689.g20819, Scf00800.g21871, Scf00140.g10290, Scf00027.g3516, Scf00036.g4302, Scf00259.g13992, Scf00124.g9623, ctg10868.g26686, Scf00048.g5293, Scf00140.g10266, Scf00959.g22968, Scf00017.g2411, Scf00015.g2200, Scf00049.g5402, Scf00106.g8759, Scf00140.g10272, Scf00438.g17682, Scf00225.g13118, Scf00854.g22284, Scf00296.g14930,
Scf00353.g16096, Scf00363.g16302, Scf00026.g3418, Scf00444.g17778, Scf00175.g11556, Scf00936.g22817, Scf00007.g1227, Scf00219.g12974, Scf00244.g13637, Scf00023.g3075, Scf00509.g18799, Scf00516.g18910, Scf01330.g24535, Scf04708.g26542, Scf00030.g3821, Scf00913.g22683, Scf00985.g23118, ctg10407.g26621, Scf00115.g9212, Scf00645.g20412, Scf00482.g18376, Scf00148.g10554, Scf02006.g25563, Scf00090.g7919, Scf00024.g3199,
Scf00742.g21337, Scf04757.g26554, Scf00276.g14431, Scf00570.g19593, Scf00262.g14068, Scf00014.g2084, Scf00441.g17729, Scf00513.g18863, Scf01098.g23708, Scf00021.g2956, Scf00348.g15989, Scf03447.g26220, Scf00281.g14568, Scf02380.g25818, Scf01824.g25399, Scf00019.g2711, Scf00897.g22578, Scf00077.g7158, Scf00203.g12432, Scf00057.g5957, Scf00521.g18986, Scf00355.g16157, Scf00340.g15828, Scf00064.g6457, Scf00549.g19335,
Scf00005.g1063, Scf00525.g19021, Scf00024.g3221, Scf01077.g23607, Scf01058.g23499, Scf00806.g21920, Scf00390.g16813, Scf01816.g25383, ctg17797.g27229, Scf00203.g12431, Scf00132.g9984, Scf01062.g23532, Scf00319.g15385, Scf00228.g13201, Scf00833.g22107, Scf00024.g3183, Scf00054.g5748, ctg18128.g27251, Scf00053.g5678, Scf00192.g12043, Scf00234.g13382, Scf00004.g806, Scf00689.g20818, Scf01420.g24770, Scf01014.g23260,
Scf03447.g26219, Scf00329.g15581, ctg17639.g27201, Scf00262.g14080, Scf00288.g14736, Scf00025.g3311, Scf00010.g1708, Scf00017.g2410, Scf00658.g20552, Scf00040.g4642, Scf00163.g11178, Scf03117.g26131, Scf00264.g14131, Scf00325.g15514, Scf00563.g19480, Scf00471.g18222, Scf00563.g19490, Scf00052.g5608, Scf00337.g15763, Scf01371.g24646, Scf00440.g17722, Scf00186.g11837, Scf00494.g18588, Scf04487.g26470, Scf00206.g12535,
Scf00805.g21911, Scf00182.g11731, Scf00381.g16646, ctg25446.g27615, Scf02810.g26012, Scf00080.g7336, Scf00433.g17600, Scf00260.g14023, Scf00352.g16088, ctg11180.g26708, ctg14966.g27047, Scf01218.g24202, Scf01474.g24891, Scf00125.g9699, Scf00568.g19558, Scf00033.g4052, Scf00174.g11514, Scf00506.g18765, Scf00115.g9202, Scf00034.g4136, Scf00280.g14528, Scf01035.g23390, Scf00523.g19002, Scf00001.g372, ctg21344.g27432,
Scf00016.g2281, Scf00024.g3200, Scf00326.g15541, Scf00119.g9409, Scf00260.g14022, Scf01184.g24076, Scf00334.g15689, Scf00479.g18325, Scf00244.g13650, Scf00351.g16068, Scf00493.g18580, Scf00137.g10163, Scf00330.g15612, Scf00532.g19098, Scf00479.g18326, Scf00609.g20048, Scf00019.g2701, Scf00105.g8745, Scf00349.g15995, Scf00013.g2061, Scf01211.g24182, Scf00123.g9584, Scf00069.g6775, Scf00265.g14157, Scf00199.g12320,
Scf00466.g18144, Scf01546.g25035, Scf00357.g16191, Scf02084.g25630, Scf00017.g2481, Scf00374.g16506, Scf00725.g21183, Scf00069.g6731, Scf00108.g8852, Scf00069.g6719, Scf00592.g19860, Scf00670.g20677, Scf00843.g22177, Scf00033.g4048, Scf00281.g14567, Scf00153.g10731, Scf03100.g26122, Scf00290.g14761, Scf01669.g25209, Scf00619.g20136, Scf00749.g21399, Scf00081.g7403, Scf01274.g24373, Scf00075.g7062, Scf00498.g18653,
Scf00052.g5593, Scf00108.g8880, Scf00629.g20239, Scf00193.g12094, Scf01744.g25300, ctg10650.g26654, Scf00064.g6442, Scf00081.g7402, Scf00734.g21269, Scf00055.g5848, ctg37279.g28013, Scf00121.g9498, Scf00060.g6191, Scf00026.g3349, Scf00077.g7188, Scf00067.g6625, Scf00099.g8418, Scf01190.g24102, Scf02525.g25900, Scf00432.g17578, Scf00241.g13565, Scf00753.g21436, Scf01110.g23756, Scf02099.g25643, Scf00012.g1844,
Scf00039.g4595, Scf00182.g11726, Scf00416.g17299, Scf00128.g9820, Scf00946.g22876, ctg17348.g27187, Scf00315.g15323, Scf00482.g18374, Scf00287.g14708, Scf00288.g14737, Scf00792.g21803, Scf00033.g4069, Scf00204.g12460, Scf00412.g17221, Scf00276.g14430, Scf01737.g25294, Scf00221.g13024, Scf00295.g14880, Scf00015.g2263, Scf00280.g14525, Scf00477.g18297, Scf00137.g10174, Scf00120.g9460, Scf01790.g25353, Scf00334.g15700,
Scf00125.g9695, Scf00296.g14929, Scf00280.g14521, Scf00334.g15687, Scf00142.g10342, Scf00626.g20204, Scf00868.g22368, Scf00073.g6968, Scf00075.g7073, Scf00542.g19248, ctg38948.g28053, Scf00023.g3074, Scf00182.g11737, Scf00061.g6284, Scf00006.g1158, Scf03076.g26118, Scf00400.g16998, Scf01341.g24568, Scf00668.g20649, Scf00099.g8414, Scf00249.g13758, Scf00188.g11923, Scf00001.g353, Scf00433.g17599, Scf00702.g20971,
Scf01807.g25368, Scf00795.g21827, Scf01906.g25477, Scf00349.g16005, Scf00021.g2957, Scf00294.g14845, Scf00151.g10691, Scf01057.g23495, Scf00381.g16645, Scf01196.g24127, Scf00347.g15966, Scf00120.g9456, Scf00268.g14219, Scf00348.g15974, Scf00114.g9144, Scf00515.g18895, Scf00084.g7580, Scf00098.g8343, Scf00913.g22680, Scf00446.g17819, Scf00549.g19336, Scf00960.g22979, Scf01508.g24963, Scf00018.g2593, Scf00404.g17083,
Scf00486.g18467, Scf00166.g11247, Scf01124.g23822, Scf00617.g20115, Scf00162.g11114, Scf00548.g19322, Scf00025.g3269, Scf00652.g20481, Scf00346.g15942, Scf00300.g14991, Scf00333.g15674, ctg16460.g27133, Scf00038.g4468, Scf00454.g17961, Scf00001.g354, Scf00066.g6577, Scf00055.g5833, Scf00184.g11774, Scf04682.g26530, Scf00141.g10314, Scf01214.g24191, Scf00298.g14975, Scf00038.g4467, Scf00266.g14173, Scf00343.g15898,
Scf00170.g11423, Scf00874.g22415, Scf00480.g18347, Scf00022.g3036, Scf01395.g24694, Scf00462.g18091, Scf00037.g4419
